Pathway: Retinol metabolism - Pteronotus mesoamericanus (Parnell's mustached bat)
KEGG pathway ppam00830
Organism: Pteronotus mesoamericanus (Parnell's mustached bat) (Eukaryotes > Animals > Mammals > Chiroptera)
Genes are placed on KEGG's reference pathway by orthology. The organism may not use every step.
Class: Metabolism > Metabolism of cofactors and vitamins

[Reactions]
- beta-Carotene => Retinal. beta-Carotene + Oxygen <=> 2 Retinal (R00032, EC 1.13.11.63). Catalysed by beta-carotene 15,15'-dioxygenase: BCO1 (129075165).
- Retinal => Retinoate. Retinal + NAD+ + H2O <=> Retinoate + NADH + H+ (R02123, EC 1.2.1.36). Catalysed by retinal dehydrogenase: ALDH1A3 (129061261), ALDH1A2 (129064214), ALDH1A1 (129078258).
- Retinoate => all-trans-Retinoyl-beta-glucuronide. Retinoate + UDP-glucuronate <=> all-trans-Retinoyl-beta-glucuronide + UDP (R02902, EC 2.4.1.17). Catalysed by glucuronosyltransferase: 129065545, 129068521, 129068856, 129069182, 129069189, 129083658, 129084920, 129084929.
- Retinoate => all-trans-18-Hydroxyretinoic acid. Retinoate + [Reduced NADPH---hemoprotein reductase] + Oxygen <=> all-trans-18-Hydroxyretinoic acid + [Oxidized NADPH---hemoprotein reductase] + H2O (R08390, EC 1.14.14.1, 1.14.14.-). Catalysed by cytochrome P450 family 1 subfamily A1: 129064162; cytochrome P450 family 2 subfamily B: 129076628; long-chain fatty acid omega-monooxygenase: 129069982; cytochrome P450 family 26 subfamily A: 129069826; cytochrome P450 family 26 subfamily B: 129081393; cytochrome P450 family 26 subfamily C: 129069825.
- Retinoate => all-trans-5,6-Epoxyretinoic acid. Retinoate + NADPH + H+ + Oxygen <=> all-trans-5,6-Epoxyretinoic acid + NADP+ + H2O (R08391, EC 1.14.14.1). Catalysed by cytochrome P450 family 2 subfamily B: 129076628; cytochrome P450 family 2 subfamily S1: 129076676.
- Retinoate => all-trans-4-Hydroxyretinoic acid. Retinoate + [Reduced NADPH---hemoprotein reductase] + Oxygen <=> all-trans-4-Hydroxyretinoic acid + [Oxidized NADPH---hemoprotein reductase] + H2O (R08392, EC 1.14.14.1, 1.14.14.-). Catalysed by cytochrome P450 family 1 subfamily A1: 129064162; cytochrome P450 family 2 subfamily B: 129076628; cytochrome P450 family 2 subfamily S1: 129076676; cytochrome P450 family 2 subfamily W1: 129064959; cytochrome P450 family 26 subfamily A: 129069826; cytochrome P450 family 26 subfamily B: 129081393; cytochrome P450 family 26 subfamily C: 129069825.
- Retinal => Retinoate. Retinal + Oxygen + H2O <=> Retinoate + Hydrogen peroxide (R02125, EC 1.2.3.1). Catalysed by aldehyde oxidase: 129080661, 129080714.
- 11-cis-Retinal <=> 11-cis-Retinol. 11-cis-Retinol + NAD+ <=> 11-cis-Retinal + NADH + H+ (R03048, EC 1.1.1.315, 1.1.1.-). Catalysed by 11-cis-retinol dehydrogenase / 3alpha-hydroxysteroid dehydrogenase: RDH5 (129084787); retinol dehydrogenase 10: RDH10 (129087911).
- 11-cis-Retinol => 11-cis-Retinyl palmitate. Palmitoyl-CoA + 11-cis-Retinol <=> CoA + 11-cis-Retinyl palmitate (R08381, EC 2.3.1.76). Catalysed by diacylglycerol O-acyltransferase 1: DGAT1 (129084398).
- 11-cis-Retinol => 11-cis-Retinyl palmitate. Palmitoylphosphatidylcholine + 11-cis-Retinol <=> 11-cis-Retinyl palmitate + 2-Acyl-sn-glycero-3-phosphocholine (R08389, EC 2.3.1.135). Catalysed by phosphatidylcholine-retinol O-acyltransferase: LRAT (129061542).
- 11-cis-Retinal <=> 11-cis-Retinol. 11-cis-Retinol + NADP+ <=> 11-cis-Retinal + NADPH + H+ (R08380, EC 1.1.1.-). Catalysed by retinol dehydrogenase 10: RDH10; retinol dehydrogenase 11: RDH11 (129065945).
- 9-cis-Retinol <=> 9-cis-Retinal. 9-cis-Retinol + NAD+ <=> 9-cis-Retinal + NADH + H+ (R08382, EC 1.1.1.315). Catalysed by 11-cis-retinol dehydrogenase / 3alpha-hydroxysteroid dehydrogenase: RDH5.
- 9-cis-Retinal => 9-cis-Retinoic acid. 9-cis-Retinal + Oxygen + H2O <=> 9-cis-Retinoic acid + Hydrogen peroxide (R08384, EC 1.2.3.1). Catalysed by aldehyde oxidase: 129080661, 129080714.
- 9-cis-Retinal => 9-cis-Retinoic acid. 9-cis-Retinal + NAD+ + H2O <=> 9-cis-Retinoic acid + NADH + H+ (R08385, EC 1.2.1.36). Catalysed by retinal dehydrogenase: ALDH1A3, ALDH1A2, ALDH1A1.
- 9-cis-Retinol <=> 9-cis-Retinal. 9-cis-Retinol + NADP+ <=> 9-cis-Retinal + NADPH + H+ (R08383, EC 1.1.1.-). Catalysed by dehydrogenase/reductase SDR family member 4: 129074147; retinol dehydrogenase 11: RDH11; retinol dehydrogenase 12: RDH12 (129065751).
- Retinol <=> Retinal. Retinol + NAD+ <=> Retinal + NADH + H+ (R02124, EC 1.1.1.1, 1.1.1.105). Catalysed by S-(hydroxymethyl)glutathione dehydrogenase / alcohol dehydrogenase: 129085336; retinol dehydrogenase / 3alpha-hydroxysteroid dehydrogenase: DHRS9 (129061626); retinol dehydrogenase 16: RDH16 (129075976); alcohol dehydrogenase 1/7: 129085333, 129085334; alcohol dehydrogenase 6: ADH6 (129085335); all-trans-retinol dehydrogenase (NAD+): 129084146; dehydrogenase/reductase SDR family member 7C: DHRS7C (129068814).
- Retinol => Retinyl ester. Acyl-CoA + Retinol <=> CoA + Retinyl ester (R02366, EC 2.3.1.76). Catalysed by diacylglycerol O-acyltransferase 1: DGAT1; diacylglycerol O-acyltransferase 2-like protein 4: AWAT2 (129071101).
- Retinyl ester => Retinol. Retinyl palmitate + H2O <=> Retinol + Hexadecanoic acid (R02368, EC 3.1.1.-). Catalysed by patatin-like phospholipase domain-containing protein 4: PNPLA4 (129076889).
- Retinol <=> Retinyl palmitate. Palmitoyl-CoA + Retinol <=> CoA + Retinyl palmitate (R02367, EC 2.3.1.76). Catalysed by diacylglycerol O-acyltransferase 1: DGAT1; diacylglycerol O-acyltransferase 2-like protein 4: AWAT2.
- Retinol => all-trans-13,14-Dihydroretinol. all-trans-13,14-Dihydroretinol + Acceptor <=> Retinol + Reduced acceptor (R07163, EC 1.3.99.23). Catalysed by all-trans-retinol 13,14-reductase: RETSAT (129073950).
- Retinol <=> Retinal. Retinol + NADP+ <=> Retinal + NADPH + H+ (R08379, EC 1.1.1.300, 1.1.1.-). Catalysed by short-chain dehydrogenase/reductase 3: DHRS3 (129075644); dehydrogenase/reductase SDR family member 4: 129074147; retinol dehydrogenase 8: RDH8 (129061376); retinol dehydrogenase 10: RDH10; retinol dehydrogenase 11: RDH11; retinol dehydrogenase 12: RDH12; retinol dehydrogenase 13: RDH13 (129082522).
- Retinol => Retinyl ester. Phosphatidylcholine + Retinol <=> 2-Acyl-sn-glycero-3-phosphocholine + Retinyl ester (R08387, EC 2.3.1.135). Catalysed by phosphatidylcholine-retinol O-acyltransferase: LRAT.
- Retinyl ester => 11-cis-Retinol. Retinyl ester + H2O <=> 11-cis-Retinol + Fatty acid (R08388, EC 3.1.1.64). Catalysed by retinoid isomerohydrolase / lutein isomerase: RPE65 (129069945).
